Complex: Predicted complex ADCY6-ALCAM-C1orf159-CSF3 and others
Organism: Homo sapiens
Complex Portal accession: CPX-20516

Components:
- LGALS8 (Galectin-8, UniProt O00214)
- ADCY6 (Adenylate cyclase type 6, UniProt O43306)
- CSF3 (Granulocyte colony-stimulating factor, UniProt P09919)
- ITGA2 (Integrin alpha-2, UniProt P17301)
- PTPRG (Receptor-type tyrosine-protein phosphatase gamma, UniProt P23470)
- ITGA3 (Integrin alpha-3, UniProt P26006)
- FLT4 (Vascular endothelial growth factor receptor 3, UniProt P35916)
- ITGA1 (Integrin alpha-1, UniProt P56199)
- PTPRJ (Receptor-type tyrosine-protein phosphatase eta, UniProt Q12913)
- ALCAM (CD166 antigen, UniProt Q13740)
- NECTIN1 (Nectin-1, UniProt Q15223)
- SIGIRR (Single Ig IL-1-related receptor, UniProt Q6IA17)
- EMB (Embigin, UniProt Q6PCB8)
- CSPG4 (Chondroitin sulfate proteoglycan 4, UniProt Q6UVK1)
- SDK1 (Protein sidekick-1, UniProt Q7Z5N4)
- KIAA0319L (Dyslexia-associated protein KIAA0319-like protein, UniProt Q8IZA0)
- C1orf159 (Uncharacterized protein C1orf159, UniProt Q96HA4)
- PTGFRN (Prostaglandin F2 receptor negative regulator, UniProt Q9P2B2)
- MRC2 (C-type mannose receptor 2, UniProt Q9UBG0)
- LNPEP (Leucyl-cystinyl aminopeptidase, UniProt Q9UIQ6)
- HEG1 (Protein HEG homolog 1, UniProt Q9ULI3)
- PROCR (Endothelial protein C receptor, UniProt Q9UNN8)
- ENPP4 (Bis(5'-adenosyl)-triphosphatase ENPP4, UniProt Q9Y6X5)

hu.MAP: huMAP3_08103.1
Evidence: machine learning method evidence used in automatic assertion (ECO:0008004)